Organism: Campylobacter showae CSUNSWCD
Category: Metabolite Pathway / Metabolic
Propagated by homology from SMP0001900

Compounds and other labels in the diagram
3-Cyano-L-alanine; Acetyl-CoA; Adenosine diphosphate; Adenosine triphosphate; Amino acid; Ammonia; Ammonium; Coenzyme A; Hydrogen Ion; L-Glutamic acid; L-Glutamine; N-Acetyl-L-alanine; N-Acetyl-L-glutamic acid; NADP; NADPH; Ornithine; Oxoglutaric acid; Phosphate; Protein; Water; γ-Glutamyl-β-cyanoalanine

Pathway: L-glutamate metabolism II (SMP0532346)